# Ubiquitin mediated proteolysis - Quercus suber (cork oak)
KEGG pathway qsu04120
Organism: Quercus suber (cork oak) (Eukaryotes > Plants > Eudicots > Beech family)
Derived from the reference map by orthology, which does not show that the pathway is active here.
Class: Genetic Information Processing > Folding, sorting and degradation

Genes:
  112016276: polyubiquitin 3 [K08770]
  112037813: polyubiquitin [K08770]
  111989426: polyubiquitin-like [K08770]
  111989427: polyubiquitin [K08770]
  112036130: polyubiquitin-like [K08770]
  112005136: ubiquitin-60S ribosomal protein L40-2 [K02927]
  111998093: ubiquitin-60S ribosomal protein L40 [K02927]
  111993977: ubiquitin-60S ribosomal protein L40-2-like [K02927]
  112034014: ubiquitin-40S ribosomal protein S27a-like [K02977]
  111999144: ubiquitin-40S ribosomal protein S27a [K02977]
  112033617: ubiquitin-40S ribosomal protein S27a [K02977]
  112040723: ubiquitin-activating enzyme E1 1 isoform X1 [K03178; EC 6.2.1.45]
  112038258: LOW QUALITY PROTEIN: ubiquitin-activating enzyme E1 1-like [K03178; EC 6.2.1.45]
  111993096: ubiquitin-activating enzyme E1 1-like [K03178; EC 6.2.1.45]
  112006469: SUMO-activating enzyme subunit 1A-like [K10684; EC 6.2.1.45]
  112032204: SUMO-activating enzyme subunit 2 [K10685; EC 6.2.1.45]
  112035240: NEDD8-activating enzyme E1 catalytic subunit isoform X1 [K10686; EC 6.2.1.64]
  112009857: ubiquitin-conjugating enzyme E2 2 [K10573; EC 2.3.2.23]
  111987594: ubiquitin-conjugating enzyme E2 2-like [K10573; EC 2.3.2.23]
  111995992: ubiquitin-conjugating enzyme E2 20-like [K06688; EC 2.3.2.23]
  112036660: probable ubiquitin-conjugating enzyme E2 C isoform X1 [K06688; EC 2.3.2.23]
  111991667: ubiquitin-conjugating enzyme E2-17 kDa-like [K06689; EC 2.3.2.23]
  111984662: ubiquitin-conjugating enzyme E2-17 kDa-like [K06689; EC 2.3.2.23]
  111984663: ubiquitin-conjugating enzyme E2 E2-like [K06689; EC 2.3.2.23]
  111990291: ubiquitin-conjugating enzyme E2-17 kDa-like [K06689; EC 2.3.2.23]
  112007185: ubiquitin-conjugating enzyme E2 11-like isoform X1 [K06689; EC 2.3.2.23]
  112007191: ubiquitin-conjugating enzyme E2 11-like [K06689; EC 2.3.2.23]
  112007195: ubiquitin-conjugating enzyme E2 11-like [K06689; EC 2.3.2.23]
  112007196: ubiquitin-conjugating enzyme E2 11-like isoform X1 [K06689; EC 2.3.2.23]
  112020204: ubiquitin-conjugating enzyme E2 10 isoform X1 [K06689; EC 2.3.2.23]
  112018371: ubiquitin-conjugating enzyme E2 11-like [K06689; EC 2.3.2.23]
  112009744: ubiquitin-conjugating enzyme E2 10-like [K06689; EC 2.3.2.23]
  112003817: ubiquitin-conjugating enzyme E2-17 kDa-like [K06689; EC 2.3.2.23]
  112017153: ubiquitin-conjugating enzyme E2-17 kDa-like [K06689; EC 2.3.2.23]
  112037964: ubiquitin-conjugating enzyme E2 E2-like [K06689; EC 2.3.2.23]
  112024610: ubiquitin-conjugating enzyme E2-17 kDa-like [K06689; EC 2.3.2.23]
  112032082: ubiquitin-conjugating enzyme E2-17 kDa [K06689; EC 2.3.2.23]
  111991065: constitutive photomorphogenesis protein 10-like isoform X1 [K20217; EC 2.3.2.23]
  112025946: constitutive photomorphogenesis protein 10-like [K20217; EC 2.3.2.23]
  112026130: ubiquitin-conjugating enzyme E2 7 [K10575; EC 2.3.2.23]
  111996467: ubiquitin-conjugating enzyme E2 7-like [K10575; EC 2.3.2.23]
  111986065: ubiquitin-conjugating enzyme E2 5-like [K10576; EC 2.3.2.23]
  112000064: ubiquitin-conjugating enzyme E2-23 kDa-like [K10576; EC 2.3.2.23]
  112031631: ubiquitin-conjugating enzyme E2-23 kDa-like [K10576; EC 2.3.2.23]
  112023930: SUMO-conjugating enzyme SCE1-like [K10577]
  112019723: SUMO-conjugating enzyme ubc9-like [K10577]
  111995760: SUMO-conjugating enzyme SCE1 [K10577]
  111986362: ubiquitin-conjugating enzyme E2 32-like [K10578; EC 2.3.2.23]
  112014125: ubiquitin-conjugating enzyme E2 34-like isoform X1 [K04554; EC 2.3.2.23]
  112019736: ubiquitin-conjugating enzyme E2 27 isoform X1 [K04649; EC 2.3.2.23]
  111987305: NEDD8-conjugating enzyme Ubc12 [K10579; EC 2.3.2.34]
  111993666: NEDD8-conjugating enzyme Ubc12-like [K10579; EC 2.3.2.34]
  112001949: ubiquitin-conjugating enzyme E2 36 [K10580; EC 2.3.2.23]
  112037141: ubiquitin-conjugating enzyme E2 35-like [K10580; EC 2.3.2.23]
  111996029: putative ubiquitin-conjugating enzyme E2 38 [K10581; EC 2.3.2.24]
  111988776: probable ubiquitin-conjugating enzyme E2 23 isoform X1 [K10581; EC 2.3.2.24]
  112002150: putative ubiquitin-conjugating enzyme E2 38 [K10581; EC 2.3.2.24]
  112002161: putative ubiquitin-conjugating enzyme E2 38 [K10581; EC 2.3.2.24]
  112002163: uncharacterized protein LOC112002163 [K10581; EC 2.3.2.24]
  111994491: probable ubiquitin-conjugating enzyme E2 24 [K10581; EC 2.3.2.24]
  112037929: LOW QUALITY PROTEIN: uncharacterized protein LOC112037929 [K10581; EC 2.3.2.24]
  112036284: ubiquitin-conjugating enzyme E2 22 [K10583; EC 2.3.2.23]
  112015132: probable ubiquitin-conjugating enzyme E2 16 [K10688; EC 2.3.2.23, 2.3.2.25]
  112000857: probable ubiquitin-conjugating enzyme E2 16 [K10688; EC 2.3.2.23, 2.3.2.25]
  111997152: E3 ubiquitin-protein ligase UPL7 [K10588; EC 2.3.2.26]
  112022332: E3 ubiquitin-protein ligase UPL6 [K10589; EC 2.3.2.26]
  112009740: E3 ubiquitin-protein ligase UPL3 [K10590; EC 2.3.2.26]
  112028328: E3 ubiquitin-protein ligase UPL4 [K10590; EC 2.3.2.26]
  112019572: probable E3 ubiquitin-protein ligase hulA [K10591; EC 2.3.2.26]
  112022766: E3 ubiquitin-protein ligase UPL2-like [K10592; EC 2.3.2.26]
  111993879: E3 ubiquitin-protein ligase UPL1-like [K10592; EC 2.3.2.26]
  112022394: probable ubiquitin conjugation factor E4 [K10597; EC 2.3.2.27]
  112009325: E3 ubiquitin-protein ligase CHIP isoform X1 [K09561; EC 2.3.2.27]
  111990171: peptidyl-prolyl cis-trans isomerase CYP65 [K10598; EC 5.2.1.8]
  112012915: pre-mRNA-processing factor 19-like [K10599; EC 2.3.2.27]
  112008258: E3 ubiquitin-protein ligase DIS1 [K04506; EC 2.3.2.27]
  112009971: E3 ubiquitin-protein ligase DIS1-like isoform X1 [K04506; EC 2.3.2.27]
  112012764: E3 ubiquitin-protein ligase SINAT5-like [K04506; EC 2.3.2.27]
  111990484: E3 ubiquitin-protein ligase SINAT5-like [K04506; EC 2.3.2.27]
  112008406: E3 ubiquitin-protein ligase SINAT2-like [K04506; EC 2.3.2.27]
  112038361: E3 ubiquitin-protein ligase SINAT2 [K04506; EC 2.3.2.27]
  112007121: E3 ubiquitin-protein ligase SINA-like 10 [K04506; EC 2.3.2.27]
  111993390: E3 ubiquitin-protein ligase COP1 [K10143; EC 2.3.2.27]
  111997408: E3 ubiquitin-protein ligase COP1-like [K10143; EC 2.3.2.27]
  111999022: WD repeat-containing protein RUP2 [K10143; EC 2.3.2.27]
  112020563: E3 ubiquitin-protein ligase MIEL1-like [K10144; EC 2.3.2.27]
  112031935: E3 ubiquitin-protein ligase MIEL1 [K10144; EC 2.3.2.27]
  112001041: E3 ubiquitin-protein ligase RZFP34-like [K10144; EC 2.3.2.27]
  111998243: probable E3 ubiquitin-protein ligase RZFP34 [K10144; EC 2.3.2.27]
  112034481: E3 ubiquitin-protein ligase RZFP34-like [K10144; EC 2.3.2.27]
  112032266: E3 ubiquitin-protein ligase RZFP34-like isoform X1 [K10144; EC 2.3.2.27]
  112023564: E3 ubiquitin-protein ligase RZFP34-like [K10144; EC 2.3.2.27]
  111990179: uncharacterized protein LOC111990179 isoform X1 [K04706; EC 2.3.2.-]
  112022718: E4 SUMO-protein ligase PIAL2-like isoform X1 [K04706; EC 2.3.2.-]
  112000395: ERAD-associated E3 ubiquitin-protein ligase HRD1B-like [K10601; EC 2.3.2.27]
  112016108: E3 ubiquitin-protein ligase FANCL isoform X1 [K10606; EC 2.3.2.27]
  112001674: RING-box protein 1a-like [K03868; EC 2.3.2.32]
  111993014: RING-box protein 1a [K03868; EC 2.3.2.32]
  112015976: cullin-1-like isoform X1 [K03347]
  112003306: cullin-1 [K03347]
  112015971: cullin-1-like [K03347]
  112005100: cullin-1-like [K03347]
  112016333: SKP1-like protein 1B [K03094]
  111994542: SKP1-like protein 1B [K03094]
  111997294: SKP1-like protein 1B [K03094]
  112000006: SKP1-like protein 4 [K03094]
  112039747: SKP1-like protein 1A [K03094]
  112036477: SKP1-like protein 1B [K03094]
  112022847: SKP1-like protein 1B [K03094]
  112004583: SKP1-like protein 1 [K03094]
  111994562: SKP1-like protein 1B [K03094]
  111994564: SKP1-like protein 1A [K03094]
  111993804: SKP1-like protein 1B [K03094]
  112003418: SKP1-like protein 14 [K03094]
  112005623: SKP1-like protein 1B isoform X1 [K03094]
  112035771: SKP1-like protein 1 [K03094]
  112035776: SKP1-like protein 14 [K03094]
  112035756: SKP1-like protein 1 [K03094]
  112035395: F-box protein SKP2B-like [K03875]
  112022555: elongin-C [K03872]
  111998273: uncharacterized protein LOC111998273 [K03873]
  111996866: cullin-3A-like [K03869]
  111996885: cullin-3A-like [K03869]
  111998727: cullin-3B-like [K03869]
  112001494: cullin-3A-like isoform X1 [K03869]
  111993789: cullin-4 [K10609]
  112007104: DNA damage-binding protein 1a [K10610]
  112006141: protein DAMAGED DNA-BINDING 2 [K10140]
  112030965: DNA excision repair protein ERCC-8-like [K10570]
  111986015: light-mediated development protein DET1-like [K10571]
  112002851: light-mediated development protein DET1 [K10571]
  112005549: anaphase-promoting complex subunit 2 [K03349]
  111987351: cell division cycle 20.2, cofactor of APC complex-like [K03363]
  111986885: cell division cycle 20.2, cofactor of APC complex-like [K03363]
  112000986: cell division cycle 20.5, cofactor of APC complex-like [K03363]
  112026048: cell division cycle 20.2, cofactor of APC complex-like [K03363]
  112031080: cell division cycle 20.1, cofactor of APC complex-like [K03363]
  111989324: protein FIZZY-RELATED 2 [K03364]
  112001896: protein FIZZY-RELATED 3-like [K03364]
  112015540: anaphase-promoting complex subunit 1 [K03348]
  111990211: cell division cycle protein 27 homolog B [K03350]
  112019542: anaphase-promoting complex subunit 4 [K03351]
  112006471: anaphase-promoting complex subunit 5 [K03352]
  112036617: anaphase-promoting complex subunit 6 isoform X1 [K03353]
  112001888: anaphase-promoting complex subunit 7 [K03354]
  111999319: anaphase-promoting complex subunit 8-like [K03355]
  111990476: anaphase-promoting complex subunit 8-like [K03355]
  111998841: anaphase-promoting complex subunit 10 [K03357]
  112033296: anaphase-promoting complex subunit 10-like [K03357]
  112040682: anaphase-promoting complex subunit 13-like [K12456]
  111998133: anaphase-promoting complex subunit 13-like [K12456]
